UMP biosynthesis via salvage pathway in Lepisosteus oculatus

Class: Pyrimidine metabolism. Proteins placed by automatic annotation (unreviewed entries).

Sub-pathway: UMP from uridine
Step 1 of 1: uridine/cytidine kinase (EC 2.7.1.48). Genes: ENSLOCG00000004906.1 (W5MC09), ENSLOCG00000006084.1 (W5MG43), ENSLOCG00000015855.1 (W5NFX0)
  uridine + ATP = UMP + ADP + H(+) [RHEA:16825]
  cytidine + ATP = CMP + ADP + H(+) [RHEA:24674]
Step 1 of 1: uridine/cytidine kinase (EC 2.7.1.48). Genes: ENSLOCG00000004906.1 (W5MBZ5), ENSLOCG00000006214.1 (W5MGJ5)
  cytidine + ATP = CMP + ADP + H(+) [RHEA:24674]
  uridine + ATP = UMP + ADP + H(+) [RHEA:16825]

Sub-pathway: uracil from uridine (phosphorylase route)
Step 1 of 1: uridine phosphorylase (EC 2.4.2.3); pyrimidine-nucleoside phosphorylase (EC 2.4.2.2). Genes: ENSLOCG00000010218.1 (W5MVV5)
  uridine + phosphate = alpha-D-ribose 1-phosphate + uracil [RHEA:24388]
Step 1 of 1: uridine phosphorylase (EC 2.4.2.3); pyrimidine-nucleoside phosphorylase (EC 2.4.2.2). Genes: ENSLOCG00000005911.1 (W5MFI0)
  uridine + phosphate = alpha-D-ribose 1-phosphate + uracil [RHEA:24388]
  2'-deoxyuridine + phosphate = 2-deoxy-alpha-D-ribose 1-phosphate + uracil [RHEA:22824]
